Pathway: Non-homologous end-joining - Pontivivens nitratireducens
KEGG pathway mon03450
Organism: Pontivivens nitratireducens (Prokaryotes > Bacteria > Alphaproteobacteria > Pontivivens)
Genes are placed on KEGG's reference pathway by orthology. The organism may not use every step.
Class: Genetic Information Processing > Replication and repair

[Genes]
- G8E03_04410: Ku protein [K10979]
- ligD (G8E03_04405): DNA ligase D [K01971; EC 6.5.1.1]
